Sulfur metabolism - Gardnerella vaginalis HMP9231
KEGG pathway gvh00920
Organism: Gardnerella vaginalis HMP9231 (Prokaryotes > Bacteria > Actinomycetota > Gardnerella)
The steps and any description are KEGG's general ones. This genome's genes are matched to them by orthology.
Class: Metabolism > Energy metabolism

[Cysteine biosynthesis, serine => cysteine (module M00021, complete in this genome)]
1) L-Serine => O-Acetyl-L-serine. L-Serine + Acetyl-CoA <=> O-Acetyl-L-serine + CoA (R00586, EC 2.3.1.30). Catalysed by serine O-acetyltransferase: HMPREF9231_0552.
2) O-Acetyl-L-serine + Hydrogen sulfide => L-Cysteine. O-Acetyl-L-serine + Hydrogen sulfide <=> L-Cysteine + Acetate (R00897, EC 2.5.1.47). Catalysed by cysteine synthase: cysK (HMPREF9231_0553).

[Other genes on the map]
  HMPREF9231_0849: hypothetical protein [K15553]
  HMPREF9231_0848: ABC transporter, permease protein [K15554]
  HMPREF9231_0850: ABC transporter, ATP-binding protein [K15555; EC 7.6.2.14]

[Modules complete in this genome]
  Cysteine biosynthesis, serine => cysteine (M00021)
